Murein Biosynthesis in Oceanobacillus oncorhynchi Oc5
Subsystem of EMBL GEMs Oceanobacillus oncorhynchi Oc5, a genome-scale metabolic model of Oceanobacillus oncorhynchi Oc5. It holds 10 reactions and 7 genes.
The model file names no subsystems; reactions are grouped by the subsystem or pathway that their identifiers have in BiGG, VMH, KEGG or MetaCyc, so a group may be only a fragment of its pathway.

- H2O + Two linked disacharide pentapeptide and tripeptide murein units (uncrosslinked, middle of chain) => D-Alanine + Two linked disacharide tetrapeptide and tripeptide murein units (uncrosslinked, middle of chain) in the periplasm. Murein D,D-carboxypeptidase (murein5p3p) (periplasm) (EC 3.4.16.4), encoded by WP_042528634.1 or WP_042534538.1.
- 2 Undecaprenyl-diphospho-N-acetylmuramoyl-(N-acetylglucosamine)-L-ala-D-glu-meso-2,6-diaminopimeloyl-D-ala-D-ala [cytosol] => 2 H+ [cytosol] + 2 Undecaprenyl diphosphate [cytosol] + Two linked disacharide pentapeptide murein units (uncrosslinked, middle of chain) [periplasm]. Murein polymerizing transglycosylase, encoded by WP_042529433.1 or WP_042535193.1 or WP_052485087.1.
- Two linked disacharide pentapeptide murein units (uncrosslinked, middle of chain) => D-Alanine + Two disacharide linked murein units, pentapeptide crosslinked tetrapeptide (A2pm->D-ala) (middle of chain) in the periplasm. Murein crosslinking transpeptidase 1A:(A2pm->D-ala) (periplasm), encoded by WP_042530162.1 or WP_042531377.1 or WP_052485087.1.
- H2O + Two disacharide linked murein units, pentapeptide crosslinked tetrapeptide (A2pm->D-ala) (middle of chain) => D-Alanine + Two disacharide linked murein units, tetrapeptide corsslinked tetrapeptide (A2pm->D-ala) (middle of chain) in the periplasm. Murein D,D-carboxypeptidase (murein5px4p) (periplasm) (EC 3.4.16.4), encoded by WP_042528634.1 or WP_042534538.1.
- Two linked disacharide pentapeptide murein units (uncrosslinked, middle of chain) => D-Alanyl-D-alanine + Two disacharide linked murein units, pentapeptide corsslinked tripeptide (A2pm->A2pm) (middle of chain) in the periplasm. Murein crosslinking transpeptidase 1B:(A2pm->A2pm) (periplasm), encoded by WP_042531377.1 or WP_052485087.1.
- H2O + Two linked disacharide pentapeptide murein units (uncrosslinked, middle of chain) => D-Alanine + Two linked disacharide pentapeptide and tetrapeptide murein units (uncrosslinked, middle of chain) in the periplasm. Murein D,D-carboxypeptidase (murein5p5p) (periplasm) (EC 3.4.16.4), encoded by WP_042528634.1 or WP_042534538.1.
- H2O + Two linked disacharide pentapeptide and tetrapeptide murein units (uncrosslinked, middle of chain) => D-Alanine + Two linked disacharide tetrapeptide murein units (uncrosslinked, middle of chain) in the periplasm. Murein D,D-carboxypeptidase (murein5p4p) (periplasm) (EC 3.4.16.4), encoded by WP_042528634.1 or WP_042534538.1.
- Undecaprenyl-diphospho-N-acetylmuramoyl-(N-acetylglucosamine)-L-ala-D-glu-meso-2,6-diaminopimeloyl-D-ala-D-ala [cytosol] + Two linked disacharide pentapeptide murein units (uncrosslinked, middle of chain) [periplasm] => H+ [cytosol] + Undecaprenyl diphosphate [cytosol] + Three linked disacharide pentapeptide murein units (uncrosslinked, middle of chain) [periplasm]. Murein polymerizing transglycosylase 2 (three linked units), encoded by WP_052485087.1.
- Three linked disacharide pentapeptide murein units (uncrosslinked, middle of chain) => 2 D-Alanine + Three disacharide linked murein units (pentapeptide crosslinked tetrapeptide (A2pm->D-ala) tetrapeptide corsslinked tetrapeptide (A2pm->D-ala)) (middle of chain) in the periplasm. Murein crosslinking transpeptidase 1A:(A2pm->D-ala) (periplasm), encoded by WP_042530162.1 or WP_042531377.1 or WP_052485087.1.
- H2O + Three disacharide linked murein units (pentapeptide crosslinked tetrapeptide (A2pm->D-ala) tetrapeptide corsslinked tetrapeptide (A2pm->D-ala)) (middle of chain) => D-Alanine + Three disacharide linked murein units (tetrapeptide crosslinked tetrapeptide (A2pm->D-ala) & tetrapeptide corsslinked tetrapeptide (A2pm->D-ala)) (middle of chain) in the periplasm. Murein D,D-carboxypeptidase (murein5px4px4p) (periplasm) (EC 3.4.16.4), encoded by WP_042528634.1 or WP_042534538.1.

Genes: WP_042530162.1, WP_042531377.1, WP_052485087.1, WP_042528634.1, WP_042534538.1, WP_042529433.1, WP_042535193.1